Nucleotide sugar metabolism in Streptococcus gallolyticus subsp gallolyticus ATCC BAA 2069
Subsystem of AGORA2 Streptococcus gallolyticus subsp gallolyticus ATCC BAA 2069, a genome-scale metabolic model of Streptococcus gallolyticus subsp gallolyticus ATCC BAA 2069, version 2.01. It holds 4 reactions and 7 genes.

1. Glucose-1-Phosphate Thymidylyltransferase, EC 2.7.7.24
   dTTP + D-Glucose 1-phosphate + proton -> dTDP-glucose(2-) + Diphosphate  (cytosol)
   Genes: rfbA or SGGBAA2069_RS04325

2. DTDPglucose 4, 6-Dehydratase, EC 4.2.1.46
   dTDP-glucose(2-) -> dTDP-4-dehydro-6-deoxy-alpha-D-glucose(2-) + Water  (cytosol)
   Genes: WP_013642955.1 or SGGBAA2069_RS04335

3. ADP:D-ribose-5-phosphate adenylyltransferase
   ADP + proton + alpha-D-Ribose 5-phosphate <-> ADPribose + hydrogenphosphate  (cytosol)
   Genes: SGGBAA2069_RS04945

4. ATP:D-ribose-5-phosphate 1-phosphotransferase
   ATP + alpha-D-Ribose 5-phosphate <-> ADP + proton + D-Ribose 1,5-bisphosphate  (cytosol)
   Genes: FOC63_RS09450 or SGGBAA2069_RS05345

Genes: rfbA, SGGBAA2069_RS04325, SGGBAA2069_RS04945, FOC63_RS09450, SGGBAA2069_RS05345, WP_013642955.1, SGGBAA2069_RS04335